FAD biosynthesis in [Mycoplasma] falconis

Class: Cofactor biosynthesis. Proteins placed by automatic annotation (unreviewed entries).

Sub-pathway: FAD from FMN
Step 1 of 1: FAD synthase (EC 2.7.7.2). Genes: FJO69_01815 (A0A501X9W9)
  FMN + ATP + H(+) = FAD + diphosphate [RHEA:17237]
